Efferocytosis - Thiosulfativibrio zosterae
KEGG pathway tzo04148
Organism: Thiosulfativibrio zosterae (Prokaryotes > Bacteria > other Gammaproteobacteria > Thiosulfativibrio)
Projected from a reference pathway through KEGG orthologs, so not all of it need apply to this organism.
Class: Cellular Processes > Transport and catabolism

## Genes
  THMIRHAT_04350: ornithine decarboxylase [K01581; EC 4.1.1.17]
  petA (THMIRHAT_09710): ubiquinol-cytochrome c reductase iron-sulfur subunit [K00411; EC 7.1.1.8]
